# AA93G00231 targets

Organism: Aethionema arabicum
Source: PlantRegMap
Method: promoter motif matches that lie in conserved elements or pass the FunTFBS conservation filter

Targets with a functional binding site (FunTFBS) (14):
AA10G00474 AA18G00092 AA21G00261 AA22G00064 AA32G00713 AA39G00053 AA5G00126 AA60G00169 AA61G00295 AA61G00398 AA87G00405 AA96G00068 AA97G00038 AA97G00039

Targets with a motif in a conserved element (144):
AA38G00010, AA52G00048, AA127G00012, AA6G00258, AA40G00266, AA232G00002, AA26G00204, AA39G00312, AA45G00030, AA40G00648, AA44G00390, AA354G00001, AA33G00104, AA1G00109, AA44G00329, AA57G00033, AA53G00439, AA39G00427, AA102G00136, AA93G00125, AA39G00319, AA26G00451, AA19G00277, AA65G00153, AA26G00747,
AA30G00128, AA87G00227, AA31G00459, AA157G00008, AA27G00081, AA357G00005, AA53G01349, AA27G00079, AA30G00220, AA71G00019, AA403G00004, AA31G00214, AA40G00459, AA31G00885, AA30G00129, AA32G00122, AA59G00020, AA13G00042, AA29G00302, AA10G00192, AA53G00756, AA18G00231, AA32G00097, AA4G00316, AA35G00006,
AA2G00163, AA32G00441, AA60G00220, AA79G00006, AA10G00109, AA8G00361, AA39G00624, AA315G00002, AA43G00088, AA39G00494, AA9G00086, AA32G00133, AA4G00181, AA2G00131, AA135G00012, AA31G00688, AA44G00207, AA53G01019, AA21G00413, AA50G00028, AA26G00288, AA26G00389, AA29G00006, AA55G00066, AA53G01182,
AA52G00040, AA87G00074, AA30G00375, AA26G00006, AA33G00209, AA53G01184, AA53G01299, AA44G00060, AA45G00031, AA4G00246, AA27G00078, AA31G00626, AA8G00338, AA53G01337, AA19G00168, AA116G00001, AA65G00311, AA26G00205, AA89G00053, AA2G00049, AA27G00083, AA39G00226, AA595G00001, AA53G01046, AA31G00509,
AA44G00518, AA30G00067, AA21G00472, AA53G00623, AA8G00223, AA40G00446, AA43G00087, AA53G01136, AA4G00177, AA37G00195, AA26G00233, AA6G00285, AA53G01045, AA26G00757, AA1G00018, AA809G00002, AA27G00075, AA27G00082, AA31G00316, AA54G00432, AA26G00390, AA57G00379, AA53G00580, AA31G00404, AA40G00300,
AA39G00813, AA38G00005, AA27G00074, AA102G00270, AA32G00612, AA69G00027, AA2G00214, AA17G00046, AA60G00009, AA87G00221, AA27G00080, AA2G00215, AA53G01183, AA21G00193, AA543G00004, AA13G00005, AA1G00110, AA53G00247, AA100G00004
